AGORA2 Anaerobacillus macyae DSM 16346: Pentose and glucuronate interconversions
Organism: Anaerobacillus macyae DSM 16346
3 reactions and 5 genes.

- L-arabinitol + NADP+ <=> L-arabinose + H+ + NADPH in the cytosol. L-arabinitol:NADP oxidoreductase (EC 1.1.1.21), encoded by AB986_RS03410 or AB986_RS10830 or AB986_RS07340. MetaNetX MNXR757.
- 2-Dehydro-3-deoxy-D-gluconate + ATP => 2-Dehydro-3-deoxy-D-gluconate 6-phosphate + ADP + H+ in the cytosol. 2-dehydro-3-deoxygluconokinase (EC 2.7.1.178, 2.7.1.45), encoded by AB986_RS13085.
- H2O + 2 NAD+ + UDPglucose <=> 3 H+ + 2 NADH + UDP-D-glucuronate in the cytosol. UDPglucoseNAD+ oxidoreductase (EC 1.1.1.22), encoded by AB986_RS15725. MetaNetX MNXR70030.